# Riboflavin metabolism - Ectopseudomonas mendocina ymp
KEGG pathway pmy00740
Organism: Ectopseudomonas mendocina ymp (Prokaryotes > Bacteria > other Gammaproteobacteria > Ectopseudomonas)
The steps and any description are KEGG's general ones. This genome's genes are matched to them by orthology.
Class: Metabolism > Metabolism of cofactors and vitamins

## Riboflavin biosynthesis, plants and bacteria, GTP => riboflavin/FMN/FAD (module M00125, complete in this genome)
1. GTP => 2,5-Diamino-6-(5-phospho-D-ribosylamino)pyrimidin-4(3H)-one. GTP + 4 H2O <=> Formate + 2,5-Diamino-6-(5-phospho-D-ribosylamino)pyrimidin-4(3H)-one + 2 Orthophosphate (R00425, EC 3.5.4.25). Catalysed by GTP cyclohydrolase II: Pmen_3848; 3,4-dihydroxy 2-butanone 4-phosphate synthase / GTP cyclohydrolase II: Pmen_3855, Pmen_3446.
2. 2,5-Diamino-6-(5-phospho-D-ribosylamino)pyrimidin-4(3H)-one => 5-Amino-6-(5'-phosphoribosylamino)uracil. 2,5-Diamino-6-(5-phospho-D-ribosylamino)pyrimidin-4(3H)-one + H2O <=> 5-Amino-6-(5'-phosphoribosylamino)uracil + Ammonia (R03459, EC 3.5.4.26). Catalysed by diaminohydroxyphosphoribosylaminopyrimidine deaminase / 5-amino-6-(5-phosphoribosylamino)uracil reductase: Pmen_3857.
3. 5-Amino-6-(5'-phosphoribosylamino)uracil => 5-Amino-6-(5'-phospho-D-ribitylamino)uracil. 5-Amino-6-(5'-phospho-D-ribitylamino)uracil + NADP+ <=> 5-Amino-6-(5'-phosphoribosylamino)uracil + NADPH + H+ (R03458, EC 1.1.1.193). Catalysed by diaminohydroxyphosphoribosylaminopyrimidine deaminase / 5-amino-6-(5-phosphoribosylamino)uracil reductase: Pmen_3857.
4. 5-Amino-6-(5'-phospho-D-ribitylamino)uracil => 5-Amino-6-(1-D-ribitylamino)uracil. 5-Amino-6-(5'-phospho-D-ribitylamino)uracil + H2O <=> 5-Amino-6-(1-D-ribitylamino)uracil + Orthophosphate (R07280, EC 3.1.3.104). Catalysed by FMN hydrolase / 5-amino-6-(5-phospho-D-ribitylamino)uracil phosphatase: Pmen_0263.
5. New starting compound: D-Ribulose 5-phosphate => L-3,4-Dihydroxybutan-2-one 4-phosphate. D-Ribulose 5-phosphate <=> L-3,4-Dihydroxybutan-2-one 4-phosphate + Formate (R07281, EC 4.1.99.12). Catalysed by 3,4-dihydroxy 2-butanone 4-phosphate synthase / GTP cyclohydrolase II: Pmen_3855, Pmen_3446.
6. 5-Amino-6-(1-D-ribitylamino)uracil + L-3,4-Dihydroxybutan-2-one 4-phosphate => 6,7-Dimethyl-8-(D-ribityl)lumazine. 5-Amino-6-(1-D-ribitylamino)uracil + L-3,4-Dihydroxybutan-2-one 4-phosphate <=> 6,7-Dimethyl-8-(D-ribityl)lumazine + 2 H2O + Orthophosphate (R04457, EC 2.5.1.78). Catalysed by 6,7-dimethyl-8-ribityllumazine synthase: Pmen_3854.
7. 6,7-Dimethyl-8-(D-ribityl)lumazine => Riboflavin. 2 6,7-Dimethyl-8-(D-ribityl)lumazine <=> Riboflavin + 5-Amino-6-(1-D-ribitylamino)uracil (R00066, EC 2.5.1.9). Catalysed by riboflavin synthase: Pmen_3856.
8. Riboflavin => FMN. ATP + Riboflavin <=> ADP + FMN (R00549, EC 2.7.1.26). Catalysed by riboflavin kinase / FMN adenylyltransferase: Pmen_0952.
9. FMN => FAD. ATP + FMN <=> Diphosphate + FAD (R00161, EC 2.7.7.2). Catalysed by riboflavin kinase / FMN adenylyltransferase: Pmen_0952.

## Further reactions
FMN => Riboflavin. FMN + H2O <=> Riboflavin + Orthophosphate (R00548, EC 3.1.3.102). Catalysed by FMN hydrolase / 5-amino-6-(5-phospho-D-ribitylamino)uracil phosphatase: Pmen_0263.
Reduced FMN => Dimethylbenzimidazole. Reduced FMN + Oxygen <=> Dimethylbenzimidazole + D-Erythrose 4-phosphate + H2O (R09083, EC 1.13.11.79). Catalysed by 5,6-dimethylbenzimidazole synthase: Pmen_1752.
Dimethylallyl phosphate + Reduced FMN => Prenylated FMNH2. Dimethylallyl phosphate + Reduced FMN <=> Prenylated FMNH2 + Orthophosphate (R11225, EC 2.5.1.129). Catalysed by flavin prenyltransferase: Pmen_3825.
FMN => Reduced FMN. Reduced FMN + NADP+ <=> FMN + NADPH + H+ (R05706, EC 1.5.1.38). Catalysed by FMN reductase: Pmen_4324.
Dimethylallyl diphosphate => Dimethylallyl phosphate. Dimethylallyl diphosphate + H2O <=> Dimethylallyl phosphate + Orthophosphate (R12896, EC 3.6.1.-). Catalysed by ADP-ribose diphosphatase: Pmen_0608.

## Compounds on the reference map, across all species
FAD; GTP; FMN; D-Ribulose 5-phosphate; Dimethylallyl diphosphate; Riboflavin; Ribitol; Reduced riboflavin; 5-Amino-6-(5'-phosphoribosylamino)uracil; 2,5-Diamino-6-(5-phospho-D-ribosylamino)pyrimidin-4(3H)-one; FADH2; Prenol; Lumichrome; Reduced FMN; Dimethylbenzimidazole; 6,7-Dimethyl-8-(D-ribityl)lumazine; 5-Amino-6-(5'-phospho-D-ribitylamino)uracil; 5-Amino-6-(1-D-ribitylamino)uracil; 7-Hydroxy-6-methyl-8-ribityllumazine; L-3,4-Dihydroxybutan-2-one 4-phosphate; 2-Amino-5-formylamino-6-(5-phospho-D-ribosylamino)pyrimidin-4(3H)-one; 2,5-Diamino-6-(5-phospho-D-ribitylamino)pyrimidin-4(3H)-one; Dimethylallyl phosphate; Prenylated FMNH2

## Modules complete in this genome
Riboflavin biosynthesis, plants and bacteria, GTP => riboflavin/FMN/FAD (M00125)

## Related pathways
Pentose phosphate pathway; Pentose and glucuronate interconversions; Purine metabolism; Porphyrin metabolism; Terpenoid backbone biosynthesis
